Pyridoxal 5'-phosphate salvage in Macaca nemestrina

Class: Cofactor metabolism. Proteins placed by automatic annotation (unreviewed entries).

Sub-pathway: pyridoxal 5'-phosphate from pyridoxal
Step 1 of 1: pyridoxal kinase (EC 2.7.1.35). Genes: ENSMNEG00000045284.1 (A0A2K6EBL8)
  pyridoxal + ATP = pyridoxal 5'-phosphate + ADP + H(+) [RHEA:10224]
  pyridoxamine + ATP = pyridoxamine 5'-phosphate + ADP + H(+) [RHEA:25104]
  pyridoxine + ATP = pyridoxine 5'-phosphate + ADP + H(+) [RHEA:25108]

Sub-pathway: pyridoxal 5'-phosphate from pyridoxine 5'-phosphate
Step 1 of 1: pyridoxal 5'-phosphate synthase (EC 1.4.3.5). Genes: ENSMNEG00000037010.1 (A0A2K6CUA5)
  pyridoxine 5'-phosphate + O2 = pyridoxal 5'-phosphate + H2O2 [RHEA:15149]
  pyridoxamine 5'-phosphate + O2 + H2O = pyridoxal 5'-phosphate + H2O2 + NH4(+) [RHEA:15817]
